Spermidine biosynthesis in Xenorhabdus khoisanae

Class: Amine and polyamine biosynthesis. Proteins placed by automatic annotation (unreviewed entries).

Sub-pathway: spermidine from putrescine
Step 1 of 1: spermidine synthase (EC 2.5.1.16). Genes: speE (AB204_06700, A0A0J5FUC9)
  S-adenosyl 3-(methylsulfanyl)propylamine + putrescine = S-methyl-5'-thioadenosine + spermidine + H(+) [RHEA:12721]
